# Chlorocyclohexane and chlorobenzene degradation - Paenibacillus crassostreae
KEGG pathway pcx00361
Organism: Paenibacillus crassostreae (Prokaryotes > Bacteria > Bacilli > Paenibacillus)
The steps and any description are KEGG's general ones. This genome's genes are matched to them by orthology.
Only part of this genome's gene assignments is listed here.
Class: Metabolism > Xenobiotics biodegradation and metabolism

Reactions
Chloroacetic acid => Glycolate. Chloroacetic acid + H2O <=> Glycolate + Hydrochloric acid (R05287, EC 3.8.1.2). Catalysed by 2-haloacid dehalogenase: LPB68_15230.
4-Chlorocatechol => 5-Chloro-2-hydroxymuconic semialdehyde. 4-Chlorocatechol + Oxygen <=> 5-Chloro-2-hydroxymuconic semialdehyde (R05406, EC 1.13.11.2). Catalysed by catechol 2,3-dioxygenase: LPB68_12795.
